Organism: Physcomitrium patens
Source: MapMan bin assignment (MapMan 3, cosmoss V1.6)

Aliphatic (8):
Pp1s110_37V6.1 Pp1s25_170V6.1 Pp1s220_60V6.1 Pp1s227_66V6.1 Pp1s7_313V6.1 Pp1s141_83V6.1 Pp1s7_313V6.2 Pp1s12_40V6.1

Shared (1):
Pp1s121_161V6.1

MapMan bin: secondary metabolism > sulfur-containing > glucosinolates > synthesis
Identifier: 16.5.1.1
Parent bin: secondary metabolism > sulfur-containing > glucosinolates
Child terms with annotated genes: secondary metabolism > sulfur-containing > glucosinolates > synthesis > aliphatic (8); secondary metabolism > sulfur-containing > glucosinolates > synthesis > shared (1)
